Pathway: Flagellar assembly - Aminobacterium sp. MB27-C1
KEGG pathway amiz02040
Organism: Aminobacterium sp. MB27-C1 (Prokaryotes > Bacteria > Synergistota > Aminobacterium)
Genes are placed on KEGG's reference pathway by orthology. The organism may not use every step.
Class: Cellular Processes > Cell motility

Genes
  fliE (RBH88_02070): flagellar hook-basal body complex protein FliE [K02408]
  fliF (RBH88_02075): flagellar basal-body MS-ring/collar protein FliF [K02409]
  fliG (RBH88_02080): flagellar motor switch protein FliG [K02410]
  fliI (RBH88_02090): flagellar protein export ATPase FliI [K02412; EC 7.4.2.8]
  RBH88_02140: flagellar basal body-associated FliL family protein [K02415]
  fliM (RBH88_02145): flagellar motor switch protein FliM [K02416]
  fliY (RBH88_02150): flagellar motor switch phosphatase FliY [K02417]
  fliP (RBH88_02165): flagellar type III secretion system pore protein FliP [K02419]
  fliQ (RBH88_02170): flagellar biosynthesis protein FliQ [K02420]
  RBH88_02175: flagellar biosynthetic protein FliR [K02421]
  flhA (RBH88_02185): flagellar biosynthesis protein FlhA [K02400]
  flhB (RBH88_02180): flagellar biosynthesis protein FlhB [K02401]
  flgA (RBH88_06960): flagellar basal body P-ring formation chaperone FlgA [K02386]
  flgB (RBH88_02060): flagellar basal body rod protein FlgB [K02387]
  flgC (RBH88_02065): flagellar basal body rod protein FlgC [K02388]
  RBH88_02115: flagellar hook capping FlgD N-terminal domain-containing protein [K02389]
  flgF (RBH88_06970): flagellar basal-body rod protein FlgF [K02391]
  flgG (RBH88_06965): flagellar basal-body rod protein FlgG [K02392]
  RBH88_06955: flagellar basal body L-ring protein FlgH [K02393]
  RBH88_06950: flagellar basal body P-ring protein FlgI [K02394]
  RBH88_06945: hypothetical protein [K02395]
  flgL (RBH88_06900): flagellar hook-associated protein FlgL [K02397]
  fliS (RBH88_06535): flagellar export chaperone FliS [K02422]
  RBH88_02130: motility protein A [K02556]
  RBH88_02135: flagellar motor protein MotB [K02557]
  flgM (RBH88_06915): flagellar biosynthesis anti-sigma factor FlgM [K02398]
  RBH88_01480: ABC transporter substrate-binding protein [K02424]
  RBH88_10530: ABC transporter substrate-binding protein/permease [K02424]
  rpoD (RBH88_01415): RNA polymerase sigma factor RpoD [K03086]
  RBH88_02230: FliA/WhiG family RNA polymerase sigma factor [K02405]
